Organism: Triticum turgidum
Source: MapMan bin assignment (PLAZA 5.0)

Receptor protein kinase (3):
TRITD2Av1G061990, TRITD2Bv1G072790, TRITD7Bv1G182550

MapMan bin: External stimuli response > pathogen > pattern-triggered immunity (PTI) network > nematode elicitor response
Identifier: 26.9.1.3
Parent bin: External stimuli response > pathogen > pattern-triggered immunity (PTI) network
Child terms with annotated genes: External stimuli response > pathogen > pattern-triggered immunity (PTI) network > nematode elicitor response > receptor protein kinase (NILR) (3)
